Set: KEGG_PEPTIDYL-PROLYL_CIS-TRANS_ISOMERASE_NIMA-INTERACTING_1
Species: Populus trichocarpa
Database: PlantGSEA
Description: peptidyl-prolyl cis-trans isomerase NIMA-interacting 1

Genes (1):
Potri.007G013400
